Isopentenyl diphosphate biosynthesis via DXP pathway in Solitalea koreensis

Class: Isoprenoid biosynthesis. Proteins placed by automatic annotation (unreviewed entries).

Sub-pathway: isopentenyl diphosphate from 1-deoxy-D-xylulose 5-phosphate
Step 1 of 6: 1-deoxy-D-xylulose-5-phosphate reductoisomerase (EC 1.1.1.267). Genes: dxr (SAMN06265350_102251, A0A521BKA9)
  2-C-methyl-D-erythritol 4-phosphate + NADP(+) = 1-deoxy-D-xylulose 5-phosphate + NADPH + H(+) [RHEA:13717]
Step 2 of 6: 2-C-methyl-D-erythritol 4-phosphate cytidylyltransferase (EC 2.7.7.60). Genes: ispD (SAMN06265350_106183, A0A521DES2)
  2-C-methyl-D-erythritol 4-phosphate + CTP + H(+) = 4-CDP-2-C-methyl-D-erythritol + diphosphate [RHEA:13429]
Step 3 of 6: 4-(cytidine 5'-diphospho)-2-C-methyl-D-erythritol kinase (EC 2.7.1.148). Genes: ispE (SAMN06265350_10656, A0A521D878)
  4-CDP-2-C-methyl-D-erythritol + ATP = 4-CDP-2-C-methyl-D-erythritol 2-phosphate + ADP + H(+) [RHEA:18437]
Step 4 of 6: 2-C-methyl-D-erythritol 2,4-cyclodiphosphate synthase (EC 4.6.1.12). Genes: ispF (SAMN06265350_104202, A0A521CMB0)
  4-CDP-2-C-methyl-D-erythritol 2-phosphate = 2-C-methyl-D-erythritol 2,4-cyclic diphosphate + CMP [RHEA:23864]
Step 5 of 6: (E)-4-hydroxy-3-methylbut-2-enyl-diphosphate synthase (flavodoxin) (EC 1.17.7.3); (E)-4-hydroxy-3-methylbut-2-enyl-diphosphate synthase (ferredoxin) (EC 1.17.7.1). Genes: ispG (SAMN06265350_10145, A0A521AC40)
  (2E)-4-hydroxy-3-methylbut-2-enyl diphosphate + oxidized [flavodoxin] + H2O + 2 H(+) = 2-C-methyl-D-erythritol 2,4-cyclic diphosphate + reduced [flavodoxin] [RHEA:43604]
  (2E)-4-hydroxy-3-methylbut-2-enyl diphosphate + 2 oxidized [2Fe-2S]-[ferredoxin] + H2O = 2-C-methyl-D-erythritol 2,4-cyclic diphosphate + 2 reduced [2Fe-2S]-[ferredoxin] + H(+) [RHEA:26119]
Step 6 of 6: 4-hydroxy-3-methylbut-2-enyl diphosphate reductase (EC 1.17.7.4). Genes: ispH (SAMN06265350_104307, A0A521CS51)
  isopentenyl diphosphate + 2 oxidized [2Fe-2S]-[ferredoxin] + H2O = (2E)-4-hydroxy-3-methylbut-2-enyl diphosphate + 2 reduced [2Fe-2S]-[ferredoxin] + 2 H(+) [RHEA:24488]
  dimethylallyl diphosphate + 2 oxidized [2Fe-2S]-[ferredoxin] + H2O = (2E)-4-hydroxy-3-methylbut-2-enyl diphosphate + 2 reduced [2Fe-2S]-[ferredoxin] + 2 H(+) [RHEA:24825]
